Lipoprotein biosynthesis (N-acyl transfer) in Massilia horti

Class: Protein modification. Proteins placed by automatic annotation (unreviewed entries).

Member: apolipoprotein N-acyltransferase (EC 2.3.1.269). Genes: lnt (E4O92_09865, A0A4Y9T0S1)
  N-terminal S-1,2-diacyl-sn-glyceryl-L-cysteinyl-[lipoprotein] + a glycerophospholipid = N-acyl-S-1,2-diacyl-sn-glyceryl-L-cysteinyl-[lipoprotein] + a 2-acyl-sn-glycero-3-phospholipid + H(+) [RHEA:48228]
